Brast02G074400 targets
Brachypodium stacei, PlantRegMap

Method: promoter motif matches that lie in conserved elements or pass the FunTFBS conservation filter

Targets with a functional binding site (FunTFBS) (6):
Brast01G330600, Brast05G207200, Brast06G151300, Brast07G081400, Brast07G152100, Brast07G152200

Targets with a motif in a conserved element (22):
Brast01G102800, Brast01G256400, Brast01G259900, Brast02G030400, Brast02G059300, Brast02G059400, Brast02G311500, Brast03G000300, Brast03G091200, Brast04G011400, Brast04G088100, Brast04G101800, Brast04G212000, Brast05G110400, Brast05G116500, Brast05G187100, Brast06G178400, Brast07G232700, Brast07G232800, Brast08G125400, Brast08G203400, Brast09G067000
